Organism: Brassica rapa
Source: MapMan bin assignment (PLAZA 5.0)

Subgroup 1 (4):
BraA07t29993Z, BraA10t45252Z, BraA03t09527Z, BraA02t04796Z

Subgroup 2 (2):
BraA07t28333Z, BraA10t44492Z

Subgroup 3 (7):
BraA05t22318Z, BraA06t27685Z, BraA08t32617Z, BraA09t36604Z, BraA09t37622Z, BraA10t42949Z, BraA10t42951Z

Subgroup 4 (2):
BraA09t38838Z BraA08t32874Z

MapMan bin: Lipid metabolism > lipid degradation > triacylglycerol lipase activities > diacyl-/triacylglycerol lipase activities
Identifier: 5.7.1.2
Parent bin: Lipid metabolism > lipid degradation > triacylglycerol lipase activities
Child terms with annotated genes: Lipid metabolism > lipid degradation > triacylglycerol lipase activities > diacyl-/triacylglycerol lipase activities > lipase (Patatin/SDP) (4); Lipid metabolism > lipid degradation > triacylglycerol lipase activities > diacyl-/triacylglycerol lipase activities > lipase (LIP) (2); Lipid metabolism > lipid degradation > triacylglycerol lipase activities > diacyl-/triacylglycerol lipase activities > lipase (OBL) (7); Lipid metabolism > lipid degradation > triacylglycerol lipase activities > diacyl-/triacylglycerol lipase activities > lipase (ATGL) (2)
